jasmonic acid biosynthesis

Organism: Zea mays Ki3
Source: MaizeGDB_E2P2_Ki3 E2P2 pathway table (computationally predicted pathway/genome database)

Steps:
1. dioxygen + α-linolenate => 13(S)-HPOTE (EC 1.13.11.12; RXN-1321)
   enzyme: linoleate 13S-lipoxygenase, encoded by Zm00029ab006450, Zm00029ab036040, Zm00029ab083310, Zm00029ab213450, Zm00029ab245750, Zm00029ab442630
2. 13(S)-HPOTE => H2O + (9Z,13S,15Z)-12,13-epoxyoctadeca-9,11,15-trienoate (EC 4.2.1.92; RXN1F-19)
   enzyme: hydroperoxide dehydratase, encoded by Zm00029ab009730, Zm00029ab060380, Zm00029ab212480, Zm00029ab221390, Zm00029ab416450
3. (9Z,13S,15Z)-12,13-epoxyoctadeca-9,11,15-trienoate => 12-oxo-cis-10,15-phytodienoate (EC 5.3.99.6; ALLENE-OXIDE-CYCLASE-RXN)
   enzyme: allene-oxide cyclase, encoded by Zm00029ab021010, Zm00029ab410130
4. H+ + NADPH + 12-oxo-cis-10,15-phytodienoate => NADP+ + 3-oxo-2-(cis-2'-pentenyl)-cyclopentane-1-octanoate (EC 1.3.1.42; 12-OXOPHYTODIENOATE-REDUCTASE-RXN)
   enzyme: 12-oxophytodienoate reductase, encoded by Zm00029ab041460, Zm00029ab083730, Zm00029ab136370, Zm00029ab183400, Zm00029ab293010, Zm00029ab371550, Zm00029ab388880, Zm00029ab388890
5. 3-oxo-2-(cis-2'-pentenyl)-cyclopentane-1-octanoate + coenzyme A + ATP => 3-oxo-2-(cis-2'-pentenyl)-cyclopentane-1-octanoyl-CoA + AMP + diphosphate (EC 6.2.1; RXN-10695)
   no enzyme is linked to this step in the database
6. 3-oxo-2-(cis-2'-pentenyl)-cyclopentane-1-octanoyl-CoA + dioxygen => 3-oxo-2-(cis-2'-pentenyl)-cyclopentane-1-(E-octa-2-enoyl)-CoA + hydrogen peroxide (EC 1.3.3.6; RXN-10696)
   enzyme: acyl-CoA oxidase, encoded by Zm00029ab085100, Zm00029ab127230, Zm00029ab153220, Zm00029ab173060, Zm00029ab175770, Zm00029ab175780, Zm00029ab271220, Zm00029ab295740, Zm00029ab392080, Zm00029ab395880, Zm00029ab441540
7. 3-oxo-2-(cis-2'-pentenyl)-cyclopentane-1-(E-octa-2-enoyl)-CoA + H2O => 3-oxo-2-(cis-2'-pentenyl)-cyclopentane-1-(3R-hydroxyoctanoyl)-CoA (EC 4.2.1.17; RXN-10697)
   enzyme: enoyl-CoA hydratase, encoded by Zm00029ab023320, Zm00029ab119380, Zm00029ab119420, Zm00029ab184330, Zm00029ab210720, Zm00029ab246660, Zm00029ab246680, Zm00029ab246690, Zm00029ab259570, Zm00029ab259580, Zm00029ab299700, Zm00029ab333600, Zm00029ab355660, Zm00029ab427570
8. NAD+ + 3-oxo-2-(cis-2'-pentenyl)-cyclopentane-1-(3R-hydroxyoctanoyl)-CoA => NADH + H+ + 3-oxo-2-(cis-2'-pentenyl)-cyclopentane-1-(3-oxooctanoyl)-CoA (EC 1.1.1.35; RXN-10698)
   enzyme: 3-hydroxyacyl-CoA dehydrogenase, encoded by Zm00029ab210720, Zm00029ab246660, Zm00029ab246680, Zm00029ab246690, Zm00029ab299700, Zm00029ab355660, Zm00029ab385480
9. 3-oxo-2-(cis-2'-pentenyl)-cyclopentane-1-(3-oxooctanoyl)-CoA + coenzyme A => 3-oxo-2-(cis-2'-pentenyl)-cyclopentane-1-hexanoyl-CoA + acetyl-CoA (EC 2.3.1.16; RXN-10699)
   enzyme: acetyl-CoA C-acyltransferase, encoded by Zm00029ab230110, Zm00029ab239380, Zm00029ab246780, Zm00029ab270470
10. 3-oxo-2-(cis-2'-pentenyl)-cyclopentane-1-hexanoyl-CoA + dioxygen => 3-oxo-2-(cis-2'-pentenyl)-cyclopentane-1-(E-hexa-2-enoyl)-CoA + hydrogen peroxide (EC 1.3.3.6; RXN-10706)
   no enzyme is linked to this step in the database
11. 3-oxo-2-(cis-2'-pentenyl)-cyclopentane-1-(E-hexa-2-enoyl)-CoA + H2O => 3-oxo-2-(cis-2'-pentenyl)-cyclopentane-1-(3R-hydroxyhexanoyl)-CoA (EC 4.2.1.17; RXN-10704)
   no enzyme is linked to this step in the database
12. NAD+ + 3-oxo-2-(cis-2'-pentenyl)-cyclopentane-1-(3R-hydroxyhexanoyl)-CoA => NADH + H+ + 3-oxo-2-(cis-2'-pentenyl)-cyclopentane-1-(3-oxohexanoyl)-CoA (EC 1.1.1.35; RXN-10702)
   no enzyme is linked to this step in the database
13. 3-oxo-2-(cis-2'-pentenyl)-cyclopentane-1-(3-oxohexanoyl)-CoA + coenzyme A => 3-oxo-2-(cis-2'-pentenyl)-cyclopentane-1-butanoyl-CoA + acetyl-CoA (EC 2.3.1.16; RXN-10700)
   no enzyme is linked to this step in the database
14. 3-oxo-2-(cis-2'-pentenyl)-cyclopentane-1-butanoyl-CoA + dioxygen => 3-oxo-2-(cis-2'-pentenyl)-cyclopentane-1-(E-buta-2-enoyl)-CoA + hydrogen peroxide (EC 1.3.3.6; RXN-10707)
   no enzyme is linked to this step in the database
15. 3-oxo-2-(cis-2'-pentenyl)-cyclopentane-1-(E-buta-2-enoyl)-CoA + H2O => 3-oxo-2-(cis-2'-pentenyl)-cyclopentane-1-(3R-hydroxybutanoyl)-CoA (EC 4.2.1.17; RXN-10705)
   no enzyme is linked to this step in the database
16. NAD+ + 3-oxo-2-(cis-2'-pentenyl)-cyclopentane-1-(3R-hydroxybutanoyl)-CoA => NADH + H+ + 3-oxo-2-(cis-2'-pentenyl)-cyclopentane-1-(3-oxobutanoyl)-CoA (EC 1.1.1.35; RXN-10703)
   no enzyme is linked to this step in the database
17. 3-oxo-2-(cis-2'-pentenyl)-cyclopentane-1-(3-oxobutanoyl)-CoA + coenzyme A => (+)-7-epi-jasmonoyl-CoA + acetyl-CoA (EC 2.3.1.16; RXN-10701)
   no enzyme is linked to this step in the database
18. (+)-7-epi-jasmonoyl-CoA + H2O => H+ + (+)-7-epi-jasmonate + coenzyme A (EC 3.1.2.20; RXN-10708)
   enzyme: acyl-CoA hydrolase, encoded by Zm00029ab037450, Zm00029ab042510, Zm00029ab105920, Zm00029ab122450, Zm00029ab170190, Zm00029ab321370, Zm00029ab354230, Zm00029ab441940, Zm00029ab448300, Zm00029ab453900
19. (+)-7-epi-jasmonate <=> (-)-jasmonate (RXN-745; spontaneous)

Genes (61): Zm00029ab006450, Zm00029ab036040, Zm00029ab083310, Zm00029ab213450, Zm00029ab245750, Zm00029ab442630, Zm00029ab009730, Zm00029ab060380, Zm00029ab212480, Zm00029ab221390, Zm00029ab416450, Zm00029ab021010, Zm00029ab410130, Zm00029ab041460, Zm00029ab083730, Zm00029ab136370, Zm00029ab183400, Zm00029ab293010, Zm00029ab371550, Zm00029ab388880, Zm00029ab388890, Zm00029ab085100, Zm00029ab127230, Zm00029ab153220, Zm00029ab173060, Zm00029ab175770, Zm00029ab175780, Zm00029ab271220, Zm00029ab295740, Zm00029ab392080, Zm00029ab395880, Zm00029ab441540, Zm00029ab023320, Zm00029ab119380, Zm00029ab119420, Zm00029ab184330, Zm00029ab210720, Zm00029ab246660, Zm00029ab246680, Zm00029ab246690, Zm00029ab259570, Zm00029ab259580, Zm00029ab299700, Zm00029ab333600, Zm00029ab355660, Zm00029ab427570, Zm00029ab385480, Zm00029ab230110, Zm00029ab239380, Zm00029ab246780, Zm00029ab270470, Zm00029ab037450, Zm00029ab042510, Zm00029ab105920, Zm00029ab122450, Zm00029ab170190, Zm00029ab321370, Zm00029ab354230, Zm00029ab441940, Zm00029ab448300, Zm00029ab453900

Identifier: PWY-735
Synonyms: jasmonate biosynthesis
Pathway class: Jasmonate Biosynthesis; Fatty Acid Derivative Biosynthesis
Evidence in the reference record: computational

Summary (from the reference record of this pathway):
Jasmonic acid (JA), its cyclic precursors and derivatives are collectively referred to as jasmonates (JAs). Jasmonates are important intracellular regulators mediating diverse developmental processes, such as seed germination, flower and fruit development, leaf abscission, and senescence [PMID 11607536]. In addition, jasmonates induce plant defense responses against a group of pathogens [PMID 10066616] and mechanical or herbivorous insect-driven wounding [PMID 1594598]. JA biosynthesis starts with the conversion of linolenate to 12-oxo-phytodienoate (OPDA) in the chloroplast, by sequential actions of lipoxygenase (LOX), allene oxide synthase (AOS) and allene oxide cyclase (AOC). OPDA once formed in the chloroplast needs to be transported into the peroxisome where it is reduced by OPDA reductase to give rise to 3-oxo-2(cis-2'-pentenyl)-cyclopentane-1-octanoate (OPC8). OPC8, in its CoA form, is converted to JA by shortening six carbons from the octanoate side chain via three cycles of beta oxidation. The final steps of JA synthesis is catalyzed by three core enzymes of the beta-oxidation cycle, acyl-CoA oxidase (ACX), multifunctional protein containing 2-trans-enoyl-CoA hydratase and 3-hydroxyacyl-CoA dehydrogenase activities, and 3-ketoacyl-CoA thiolase (KAT). JA biosynthesis is regulated at the transcriptional level. Strong correlation of gene expression of the Arabidopsis OPR3 (At2g06050) with 13-LOX (At1g72520, At1g17420), AOC (At3g25780), AOS (At5g42650) and OPCL1 (At1g20510) was reported in [PMID 16963437].
